nisoldipine pharmacodynamics pathway
Mus musculus, Rat Genome Database Pathway Ontology annotations

The pathway of nisoldipine-target interaction and of the biochemical or physiological responses to drug. Genetic variations can cause differences in the response of the organism to the drug.

Identifier: PW:0001902
Parent terms: is a nisoldipine drug pathway
Evidence codes: ISO sequence orthology

Genes annotated directly: ISO from SMPDB (60):
- Kcnj3 (potassium inwardly-rectifying channel, subfamily J, member 3)
- Atp1b3 (ATPase, Na+/K+ transporting, beta 3 polypeptide)
- Atp1a3 (ATPase, Na+/K+ transporting, alpha 3 polypeptide)
- Cacna2d2 (calcium channel, voltage-dependent, alpha 2/delta subunit 2)
- Abcc9 (ATP-binding cassette, sub-family C member 9)
- Scn5a (sodium channel, voltage-gated, type V, alpha)
- Abcc8 (ATP-binding cassette, sub-family C member 8)
- Sntb2 (syntrophin, basic 2)
- Tnnc2 (troponin C2, fast)
- Kcne1 (potassium voltage-gated channel, Isk-related subfamily, member 1)
- Atp1a2 (ATPase, Na+/K+ transporting, alpha 2 polypeptide)
- Atp1b2 (ATPase, Na+/K+ transporting, beta 2 polypeptide)
- Kcnj11 (potassium inwardly rectifying channel, subfamily J, member 11)
- Atp1a1 (ATPase, Na+/K+ transporting, alpha 1 polypeptide)
- Alg10 (ALG10 alpha-1,2-glucosyltransferase)
- Slc8a1 (solute carrier family 8 (sodium/calcium exchanger), member 1)
- Fxyd2 (FXYD domain-containing ion transport regulator 2)
- Ryr2 (ryanodine receptor 2, cardiac)
- Tnnc1 (troponin C, cardiac/slow skeletal)
- Cacnb1 (calcium channel, voltage-dependent, beta 1 subunit)
- Tnni2 (troponin I, skeletal, fast 2)
- Pln (phospholamban)
- Chrm2 (cholinergic receptor, muscarinic 2, cardiac)
- Snta1 (syntrophin, acidic 1)
- Calm1 (calmodulin 1)
- Kcnj8 (potassium inwardly-rectifying channel, subfamily J, member 8)
- Tnnt2 (troponin T2, cardiac)
- Prkar1a (protein kinase, cAMP dependent regulatory, type I, alpha)
- Kcna5 (potassium voltage-gated channel, shaker-related subfamily, member 5)
- Atp1b1 (ATPase, Na+/K+ transporting, beta 1 polypeptide)
- Agtr1a (angiotensin II receptor, type 1a)
- Plcb1 (phospholipase C, beta 1)
- Prkaca (protein kinase, cAMP dependent, catalytic, alpha)
- Kcnq1 (potassium voltage-gated channel, subfamily Q, member 1)
- Kcnd3 (potassium voltage-gated channel, Shal-related family, member 3)
- Dlg1 (discs large MAGUK scaffold protein 1)
- Kcnk1 (potassium channel, subfamily K, member 1)
- Atp1b4 (ATPase Na+/K+ transporting, beta 4 polypeptide)
- Tnni1 (troponin I, skeletal, slow 1)
- Tpm1 (tropomyosin 1, alpha)
- Adrb1 (adrenergic receptor, beta 1)
- Mylk (myosin, light polypeptide kinase)
- Kcne2 (potassium voltage-gated channel, Isk-related subfamily, gene 2)
- Tnnt3 (troponin T3, skeletal, fast)
- Kcnh2 (potassium voltage-gated channel, subfamily H (eag-related), member 2)
- Kcnip2 (Kv channel-interacting protein 2)
- Tnnt1 (troponin T1, skeletal, slow)
- Atp1a4 (ATPase, Na+/K+ transporting, alpha 4 polypeptide)
- Hcn4 (hyperpolarization-activated, cyclic nucleotide-gated K+ 4)
- Cacna1h (calcium channel, voltage-dependent, T type, alpha 1H subunit)
- Atp2a2 (ATPase, Ca++ transporting, cardiac muscle, slow twitch 2)
- Kcnj5 (potassium inwardly-rectifying channel, subfamily J, member 5)
- Kcnj4 (potassium inwardly-rectifying channel, subfamily J, member 4)
- Cacna1g (calcium channel, voltage-dependent, T type, alpha 1G subunit)
- Itpr1 (inositol 1,4,5-trisphosphate receptor 1)
- Tnni3 (troponin I, cardiac 3)
- Tpm2 (tropomyosin 2, beta)
- Cacna1c (calcium channel, voltage-dependent, L type, alpha 1C subunit)
- Sntb1 (syntrophin, basic 1)
- Kcnj2 (potassium inwardly-rectifying channel, subfamily J, member 2)
